# autosomal dominant intellectual developmental disorder 65

Organism: Mus musculus
Source: Rat Genome Database disease ontology annotations
Evidence codes: ISO sequence orthology

An autosomal dominant intellectual developmental disorder characterized by delayed motor and speech acquisition, variably impaired intellectual development, and behavioral abnormalities that has material basis in heterozygous mutation in the KDM4B gene on chromosome 19p13.

Genes annotated directly (2):
- Kdm4b (lysine (K)-specific demethylase 4B): ISO from OMIM; ISO from ClinVar PMID:25741868
- Ocrl (OCRL, inositol polyphosphate-5-phosphatase): ISO from ClinVar PMID:29758562

Identifier: DOID:0061038
Synonyms: autosomal dominant mental retardation 65; MRD65
Parent terms: is a autosomal dominant intellectual developmental disorder
